A KEGG organism pathway
Organism: Otolemur garnettii (small-eared galago) (Eukaryotes > Animals > Mammals > Primates)
The steps and any description are KEGG's general ones. This genome's genes are matched to them by orthology.

[Interactions and regulation (reference wiring, genes placed by orthology)]
- LAMA2/LAMA1 binds DAG1.
- DAG1 binds DAG1.
- DAG1 binds the complex of SGCD + SGCG/SGCZ + SGCB + SGCA/SGCE.
- The complex of ITGA1 group (ITGA1, ITGA2, ITGA2B, ITGA3, ITGA4, ITGA5, ITGA6, ITGA7, ITGA8, ITGA9, ITGA10, ITGA11, ITGAV) + ITGB1 group (ITGB1, ITGB3, ITGB4, ITGB5, ITGB6, ITGB7, ITGB8) binds ACTG1/ACTB/100966429 [ACTB_G1].
- SSPN binds the complex of SGCD + SGCG/SGCZ + SGCB + SGCA/SGCE.
- CAV3 binds NOS1.
- NOS1 binds the complex of SNTA1/SNTB2/SNTB1 + DTNA.
- ADRB1 activates 100966244 [GNAS]/100966563 [GNAS].
- 100966244 [GNAS]/100966563 [GNAS] activates ADCY1 group (ADCY1, ADCY2, ADCY3, ADCY4, ADCY5, ADCY6, ADCY7, ADCY8, ADCY9).
- ADCY1 group activates 3',5'-Cyclic AMP.
- 3',5'-Cyclic AMP activates PRKACA/PRKACB.
- PRKACA/PRKACB activates CACNA1C group (CACNA1C, CACNA1D, CACNA1F, CACNA1S, CACNB1, CACNB2, CACNB3, CACNB4, CACNA2D1, CACNA2D2, CACNA2D3, CACNA2D4, CACNG1, CACNG2, CACNG3, CACNG4, CACNG5, CACNG6, CACNG7, CACNG8) and RYR2 by phosphorylation.
- PRKACA/PRKACB inhibits PLN by phosphorylation.
- PLN inhibits ATP2A2/ATP2A1/ATP2A3.
- TNNC1 binds TNNI3 and TNNT2.
- TNNT2 binds TNNI3 and TPM1 group (TPM1, TPM2, TPM3, TPM4, 100941107 [TPM3]).
- TNNI3 binds ACTC1.
- ACTC1 binds TPM1 group and 100956445 [MYH6_7].
- 100956445 [MYH6_7] binds MYL3 and MYL2.
- MYBPC3 binds 100956445 [MYH6_7].

[Genes]
- TNF (100963613): tumor necrosis factor [K03156]
- ADRB1 (100940919): beta-1 adrenergic receptor [K04141]
- PRKACA (100964083): cAMP-dependent protein kinase catalytic subunit alpha isoform X1 [K04345; EC 2.7.11.11]
- PRKACB (100966533): cAMP-dependent protein kinase catalytic subunit beta isoform X1 [K04345; EC 2.7.11.11]
- 100966244: neuroendocrine secretory protein 55 [K04632]
- 100966563: guanine nucleotide-binding protein G(s) subunit alpha isoforms XLas isoform X1 [K04632]
- CACNA1C (100964267): voltage-dependent L-type calcium channel subunit alpha-1C [K04850]
- CACNA1D (100953767): voltage-dependent L-type calcium channel subunit alpha-1D isoform X2 [K04851]
- CACNA1F (100962519): voltage-dependent L-type calcium channel subunit alpha-1F isoform X1 [K04853]
- CACNA1S (100962683): LOW QUALITY PROTEIN: voltage-dependent L-type calcium channel subunit alpha-1S [K04857]
- CACNA2D1 (100963985): voltage-dependent calcium channel subunit alpha-2/delta-1 isoform X1 [K04858]
- CACNA2D2 (100965256): voltage-dependent calcium channel subunit alpha-2/delta-2 isoform X1 [K04859]
- CACNA2D3 (100962617): voltage-dependent calcium channel subunit alpha-2/delta-3 [K04860]
- CACNA2D4 (100964583): voltage-dependent calcium channel subunit alpha-2/delta-4 [K04861]
- CACNB1 (100958249): voltage-dependent L-type calcium channel subunit beta-1 isoform X2 [K04862]
- CACNB2 (100947015): voltage-dependent L-type calcium channel subunit beta-2 isoform X9 [K04863]
- CACNB3 (100941047): voltage-dependent L-type calcium channel subunit beta-3 isoform X1 [K04864]
- CACNB4 (100948836): voltage-dependent L-type calcium channel subunit beta-4 isoform X1 [K04865]
- CACNG1 (100966020): voltage-dependent calcium channel gamma-1 subunit [K04866]
- CACNG2 (100961483): voltage-dependent calcium channel gamma-2 subunit [K04867]
- CACNG3 (100944112): voltage-dependent calcium channel gamma-3 subunit [K04868]
- CACNG4 (100965924): voltage-dependent calcium channel gamma-4 subunit [K04869]
- CACNG5 (100965703): voltage-dependent calcium channel gamma-5 subunit [K04870]
- CACNG6 (100956248): voltage-dependent calcium channel gamma-6 subunit isoform X1 [K04871]
- CACNG7 (100956561): voltage-dependent calcium channel gamma-7 subunit [K04872]
- CACNG8 (100967155): voltage-dependent calcium channel gamma-8 subunit [K04873]
- RYR2 (100962105): ryanodine receptor 2 [K04962]
- IGF1 (100951094): insulin-like growth factor I isoform X1 [K05459]
- LAMA2 (100950964): laminin subunit alpha-2 isoform X1 [K05637]
- LAMA1 (100964155): laminin subunit alpha-1 [K05637]
- ACTG1 (100953854): actin, cytoplasmic 2 [K05692]
- ACTB (100960800): actin, cytoplasmic 1 [K05692]
- 100966429: actin, cytoplasmic 1-like [K05692]
- ITGB1 (100955745): integrin beta-1 isoform X1 [K05719]
- SLC8A1 (100944959): sodium/calcium exchanger 1 [K05849]
- SLC8A2 (100946982): sodium/calcium exchanger 2 isoform X1 [K05849]
- SLC8A3 (100957042): sodium/calcium exchanger 3 isoform X8 [K05849]
- PLN (100966508): cardiac phospholamban [K05852]
- ATP2A2 (100950947): sarcoplasmic/endoplasmic reticulum calcium ATPase 2 [K05853; EC 7.2.2.10]
- ATP2A1 (100951795): sarcoplasmic/endoplasmic reticulum calcium ATPase 1 isoform X2 [K05853; EC 7.2.2.10]
- ATP2A3 (100964408): sarcoplasmic/endoplasmic reticulum calcium ATPase 3 [K05853; EC 7.2.2.10]
- TNNC1 (100948089): troponin C, slow skeletal and cardiac muscles [K05865]
- DAG1 (100956236): dystroglycan [K06265]
- ITGA2B (100951652): integrin alpha-IIb [K06476]
- ITGA1 (100940990): integrin alpha-1 isoform X1 [K06480]
- ITGA2 (100949511): integrin alpha-2 [K06481]
- ITGA3 (100950802): integrin alpha-3 [K06482]
- ITGA4 (100955762): integrin alpha-4 [K06483]
- ITGA5 (100951353): integrin alpha-5 isoform X1 [K06484]
- ITGA6 (100962528): integrin alpha-6 [K06485]
- ITGAV (100945899): integrin alpha-V [K06487]
- ITGB3 (100949430): integrin beta-3 [K06493]
- ITGB4 (100953017): LOW QUALITY PROTEIN: integrin beta-4 [K06525]
- ITGA7 (100961952): integrin alpha-7 isoform X1 [K06583]
- ITGA8 (100952704): integrin alpha-8 [K06584]
- ITGA9 (100945936): integrin alpha-9 [K06585]
- ITGA10 (100955879): integrin alpha-10 isoform X1 [K06586]
- ITGA11 (100965465): integrin alpha-11 [K06587]
- ITGB5 (100941684): integrin beta-5 [K06588]
- ITGB6 (100950946): integrin beta-6 isoform X2 [K06589]
- ITGB7 (100963518): integrin beta-7 [K06590]
- ITGB8 (100960579): integrin beta-8 isoform X1 [K06591]
- DES (100967160): desmin [K07610]
- ADCY1 (100955472): adenylate cyclase type 1 [K08041; EC 4.6.1.1]
- ADCY2 (100941250): LOW QUALITY PROTEIN: adenylate cyclase type 2 [K08042; EC 4.6.1.1]
- ADCY3 (100942592): LOW QUALITY PROTEIN: adenylate cyclase type 3 [K08043; EC 4.6.1.1]
- ADCY4 (100949638): adenylate cyclase type 4 [K08044; EC 4.6.1.1]
- ADCY5 (100942320): LOW QUALITY PROTEIN: adenylate cyclase type 5 [K08045; EC 4.6.1.1]
- ADCY6 (100963748): adenylate cyclase type 6 isoform X2 [K08046; EC 4.6.1.1]
- ADCY7 (100956925): adenylate cyclase type 7 [K08047; EC 4.6.1.1]
- ADCY8 (100952034): adenylate cyclase type 8 isoform X1 [K08048; EC 4.6.1.1]
- ADCY9 (100943767): adenylate cyclase type 9 isoform X2 [K08049; EC 4.6.1.1]
- 100941107: tropomyosin alpha-3 chain isoform X1 [K09290]
- TPM3 (100966951): tropomyosin alpha-3 chain [K09290]
- AGT (100944302): angiotensinogen [K09821]
- MYL2 (100954524): myosin regulatory light chain 2, ventricular/cardiac muscle isoform [K10351]
- TPM1 (100942147): tropomyosin alpha-1 chain isoform X4 [K10373]
- TPM2 (100946987): tropomyosin beta chain isoform X2 [K10374]
- TPM4 (100943790): tropomyosin alpha-4 chain isoform X2 [K10375]
- TNNI3 (100941332): troponin I, cardiac muscle isoform X1 [K12044]
- TNNT2 (100966050): troponin T, cardiac muscle [K12045]
- ACTC1 (100943877): actin, alpha cardiac muscle 1 isoform X1 [K12314]
- SGCD (100940766): delta-sarcoglycan [K12563]
- SGCG (100966908): gamma-sarcoglycan [K12564]
- SGCA (100948072): alpha-sarcoglycan [K12565]
- SGCB (100942091): beta-sarcoglycan [K12566]
- TTN (100958078): titin isoform X1 [K12567; EC 2.7.11.1]
- MYBPC3 (100964819): myosin-binding protein C, cardiac-type [K12568]
- EMD (100954168): emerin [K12569]
- LMNA (100950005): lamin isoform X2 [K12641]
- MYL3 (100955666): myosin light chain 3 [K12749]
- CAV3 (100960553): caveolin-3 [K12959]
- NOS1 (100946509): nitric oxide synthase, brain [K13240; EC 1.14.13.39]
- TGFB1 (100949640): transforming growth factor beta-1 isoform X2 [K13375]
- TGFB2 (100956747): transforming growth factor beta-2 isoform X2 [K13376]
- TGFB3 (100955213): transforming growth factor beta-3 [K13377]
- 100956445: myosin-7 [K17751]
- SSPN (100954199): sarcospan [K22194]
- SNTA1 (100953548): alpha-1-syntrophin isoform X1 [K24063]
- SNTB2 (100954400): beta-2-syntrophin [K24064]
- SNTB1 (100965761): beta-1-syntrophin [K24064]
- DTNA (100944053): dystrobrevin alpha isoform X2 [K26998]
- SGCE (100955920): epsilon-sarcoglycan isoform X3 [K27061]
- SGCZ (100965648): zeta-sarcoglycan isoform X1 [K27062]

This pathway is Dilated cardiomyopathy - Otolemur garnettii (small-eared galago).
KEGG pathway oga05414
Class: Human Diseases > Cardiovascular disease
